Lipoprotein biosynthesis (N-acyl transfer) in Burkholderia pseudomallei K96243

Class: Protein modification. Proteins placed by automatic annotation (unreviewed entries).

Member: apolipoprotein N-acyltransferase (EC 2.3.1.269). Genes: lnt (BPSL0669, Q63X68)
  N-terminal S-1,2-diacyl-sn-glyceryl-L-cysteinyl-[lipoprotein] + a glycerophospholipid = N-acyl-S-1,2-diacyl-sn-glyceryl-L-cysteinyl-[lipoprotein] + a 2-acyl-sn-glycero-3-phospholipid + H(+) [RHEA:48228]
